L-lysine degradation via saccharopine pathway in Flavobacterium album

Class: Amino-acid degradation. Proteins placed by automatic annotation (unreviewed entries).

Sub-pathway: glutaryl-CoA from L-lysine
Step 6 of 6: dihydrolipoyllysine-residue succinyltransferase (EC 2.3.1.61). Genes: HYN59_02855 (A0A2S1QUL6)
  N(6)-[(R)-dihydrolipoyl]-L-lysyl-[protein] + succinyl-CoA = N(6)-[(R)-S(8)-succinyldihydrolipoyl]-L-lysyl-[protein] + CoA [RHEA:15213]
